One subsystem of Paraburkholderia_fungorum_MAG_07_testmultiplegenomes (TheMEMOLab/SalmonMicrobialGenomeAtlas_SMGA), a genome-scale metabolic model of Paraburkholderia fungorum: 4 reactions and 6 genes.
The model file names no subsystems; reactions are grouped by the subsystem or pathway that their identifiers have in BiGG, VMH, KEGG or MetaCyc, so a group may be only a fragment of its pathway.

1. 4 Nitrophenyl phosphate phosphohydrolase, EC 3.1.3.1, 3.1.3.2, 3.1.3.41
   H2O + 4-nitrophenyl phosphate(2-) -> Phosphate + 4-Nitrophenol  (cytosol)
   Genes: Paraburkholderia_fungorum_MAG_07__testmultiplegenomes.RAST.CDS.5084

2. Acylamide aminohydrolase, EC 3.5.1.4
   H2O + bzam -> Ammonium + Benzoate  (cytosol)
   Genes: Paraburkholderia_fungorum_MAG_07__testmultiplegenomes.RAST.CDS.9066 or Paraburkholderia_fungorum_MAG_07__testmultiplegenomes.RAST.CDS.4026

3. vanillin NAD oxidoreductase, EC 1.2.1.67
   H2O + NAD+ + Vanillin <-> 2 H+ + NADH + Vanillate  (cytosol)
   Genes: Paraburkholderia_fungorum_MAG_07__testmultiplegenomes.RAST.CDS.5421

4. vanillate oxygen oxidoreductase demethylating, EC 1.14.13.82
   H+ + O2 + NADH + Vanillate -> H2O + NAD+ + Formaldehyde + 34dhb  (cytosol)
   Genes: Paraburkholderia_fungorum_MAG_07__testmultiplegenomes.RAST.CDS.5263 or Paraburkholderia_fungorum_MAG_07__testmultiplegenomes.RAST.CDS.8105

Genes: Paraburkholderia_fungorum_MAG_07__testmultiplegenomes.RAST.CDS.5084, Paraburkholderia_fungorum_MAG_07__testmultiplegenomes.RAST.CDS.5263, Paraburkholderia_fungorum_MAG_07__testmultiplegenomes.RAST.CDS.8105, Paraburkholderia_fungorum_MAG_07__testmultiplegenomes.RAST.CDS.9066, Paraburkholderia_fungorum_MAG_07__testmultiplegenomes.RAST.CDS.4026, Paraburkholderia_fungorum_MAG_07__testmultiplegenomes.RAST.CDS.5421

Subsystem: Aminobenzoate degradation